One subsystem of EMBL GEMs Lysinibacillus sinduriensis BLB 1 JCM 15800, a genome-scale metabolic model of Lysinibacillus sinduriensis BLB 1 JCM 15800: 3 reactions and 3 genes.
The model file names no subsystems; reactions are grouped by the subsystem or pathway that their identifiers have in BiGG, VMH, KEGG or MetaCyc, so a group may be only a fragment of its pathway.

reaction | equation | compartment | EC | gene rule | PMID
Fatty acid  CoA ligase  hexadecanoate | ATP + CoA + Hexadecanoate (n-C16:0) => AMP + Palmitoyl-CoA (n-C16:0CoA) + Diphosphate | cytosol | 6.2.1.3 | WP_036198744.1 or WP_036200331.1 or WP_036200417.1 | -
Fatty acid  CoA ligase  hexadecenoate | ATP + CoA + Hexadecenoate (n-C16:1) => AMP + Hexadecenoyl-CoA (n-C16:1CoA) + Diphosphate | cytosol | - | WP_036198744.1 or WP_036200331.1 or WP_036200417.1 | -
Fatty acid  CoA ligase  octadecenoate | ATP + CoA + Octadecenoate (n-C18:1) => AMP + Octadecenoyl-CoA (n-C18:1CoA) + Diphosphate | cytosol | - | WP_036198744.1 or WP_036200331.1 or WP_036200417.1 | -

Subsystem: Fatty acid activation